Kmt5a
Organism: Mus musculus (translated from human by orthology)
Evidence: text mining, prediction, high-throughput screens or automatic expansion of pathway diagrams; not curated as such by hand
Identifier: E9QNB8

Text-mined or predicted regulation:
1. Chka (Choline kinase alpha) acts on Kmt5a [REACH; PMID 27649746]
2. Csnk1d (Casein kinase I isoform delta) acts on Kmt5a [REACH; PMID 26666832]
3. Ar (Androgen receptor) induces transcription of Kmt5a [ExTRI; PMID 24937452]
4. E2f4 (Transcription factor E2F4) regulates transcription of Kmt5a [HTRIdb, PAZAR, DoRothEA confidence D; PMID 17531812]
5. Tcf12 (Transcription factor 12) induces transcription of Kmt5a [ExTRI; PMID 24937452]
6. Tp53 (Cellular tumor antigen p53) induces transcription of Kmt5a [ExTRI; PMID 22117221]
7. Tp63 (Tumor protein 63) induces transcription of Kmt5a [ExTRI; PMID 22117221]
8. Transcription factors without a cited paper, each regulates transcription of Kmt5a: Cebpa, Egr1, Esr1, Ets1, Fos, Gata3, Hnf4a, Prdm14, Spi1, Tfap2c, Vdr [PAZAR, DoRothEA confidence D]; Hmgn3, Mxi1, Nrf1, Rfx5, Smad5, Tgif2, Znf639 [ReMap, DoRothEA confidence D]; Irf3 [ARACNe-GTEx, ReMap, DoRothEA confidence C]; Nr2c2 [JASPAR, ReMap, DoRothEA confidence C]